Alanine and Aspartate Metabolism in Aureimonas ureilytica NS365
Subsystem of EMBL GEMs Aureimonas ureilytica NS365, a genome-scale metabolic model of Aureimonas ureilytica NS365. It holds 6 reactions and 11 genes.
The model file names no subsystems; reactions are grouped by the subsystem or pathway that their identifiers have in BiGG, VMH, KEGG or MetaCyc, so a group may be only a fragment of its pathway.

- L-Alanine ⇌ D-Alanine in the cytosol. Alanine racemase (EC 5.1.1.1), encoded by WP_058599813.1 or WP_082684513.1.
- D-Alanine + FAD + H2O → FADH2 + Ammonium + Pyruvate in the cytosol. D-Amino acid dehydrogenase (EC 1.4.99.1), encoded by WP_058599927.1.
- 2-Oxoglutarate + L-Alanine ⇌ L-Glutamate + Pyruvate in the cytosol. L-alanine transaminase (EC 2.6.1.2), encoded by WP_058601670.1 or WP_058602112.1 or WP_082684560.1.
- 2-Oxoglutarate + L-Aspartate ⇌ L-Glutamate + Oxaloacetate in the cytosol. Aspartate transaminase (EC 2.6.1.1), encoded by WP_058598306.1 or WP_058601192.1 or WP_058601670.1 or WP_058602291.1.
- L-Asparagine + H2O → L-Aspartate + Ammonium in the cytosol. L-asparaginase (EC 3.5.1.38), encoded by WP_058598838.1.
- L-Aspartate + ATP + L-Glutamine + H2O → AMP + L-Asparagine + L-Glutamate + H+ + Diphosphate in the cytosol. Asparagine synthase (glutamine-hydrolysing) (EC 6.3.5.4), encoded by WP_058601164.1.

Genes: WP_058599813.1, WP_082684513.1, WP_058601670.1, WP_058602112.1, WP_082684560.1, WP_058598838.1, WP_058601164.1, WP_058598306.1, WP_058601192.1, WP_058602291.1, WP_058599927.1